AGORA2 Rubeoparvulum massiliense DSM 100479: Aminosugar metabolism
Organism: Rubeoparvulum massiliense DSM 100479
12 reactions and 10 genes.

1. N-Acetylglucosamine Kinase (ACGAMK), EC 2.7.1.59
   N-acetyl-D-glucosamine + ATP → N-acetyl-D-glucosamine 6-phosphate(2-) + ADP + H+  (cytosol)
   Rhea 17420; KEGG R01201; MetaNetX MNXR95249

2. N-Acetylglucosamine-6-Phosphate Deacetylase (AGDC), EC 3.5.1.25
   N-acetyl-D-glucosamine 6-phosphate(2-) + H2O → Acetate + D-Glucosamine 6-phosphate  (cytosol)
   Rhea 22939; KEGG R02059; MetaNetX MNXR95528

3. Glucosamine-6-Phosphate Deaminase (G6PDA), EC 3.5.99.6
   D-Glucosamine 6-phosphate + H2O → D-Fructose 6-phosphate + Ammonium  (cytosol)
   Rhea 12175; KEGG R00765; MetaNetX MNXR99905

4. Glutamine-Fructose-6-Phosphate Transaminase (GF6PTA), EC 2.6.1.16
   D-Fructose 6-phosphate + L-glutamine → D-Glucosamine 6-phosphate + L-glutamate  (cytosol)
   Genes: BN1691_RS04490
   MetaNetX MNXR100107

5. UDP-N-Acetylglucosamine Diphosphorylase (UAGDP), EC 2.7.7.23
   N-Acetyl-D-glucosamine 1-phosphate + H+ + UTP → Diphosphate + UDP-N-acetyl-alpha-D-glucosamine(2-)  (cytosol)
   Genes: BN1691_RS05160 and BN1691_RS05160
   MetaNetX MNXR105033

6. UDP-N-acetylglucosamine 2-epimerase (UAG2E), EC 5.1.3.14
   UDP-N-acetyl-alpha-D-glucosamine(2-) ⇌ UDP-N-acetyl-D-mannosamine  (cytosol)
   Genes: BN1691_RS07055
   MetaNetX MNXR55976

7. beta-1,4-N-acetylmannosaminyltransferase (UACMAMAT), EC 2.4.1.187
   UDP-N-acetyl-D-mannosamine + Undecaprenyl diphospho N-acetyl-glucosamine ⇌ N-Acetyl-beta-D-mannosaminyl-1,4-N-acetyl-D- glucosaminyldiphosphoundecaprenol + H+ + UDP  (cytosol)
   Genes: BN1691_RS06745
   MetaNetX MNXR71097

8. UDP-N-acetyl-D-glucosamine 2-epimerase (Hydrolysis) (UAG2EMA), EC 3.2.1.183, 5.1.3.14, 5.1.3.7
   H2O + UDP-N-acetyl-alpha-D-glucosamine(2-) ⇌ N-acetyl-D-mannosamine + H+ + UDP  (cytosol)
   Genes: BN1691_RS07055
   KEGG R00414; MetaNetX MNXR105025

9. N-acetylneuraminate synthase (ACNAMS), EC 2.5.1.56, 4.1.3.19
   N-acetyl-D-mannosamine + H2O + Phosphoenolpyruvate → N-acetylneuraminate + phosphate  (cytosol)
   Genes: BN1691_RS06215
   MetaNetX MNXR26433

10. CMP Sialic Acid Synthase (CMPSAS), EC 2.7.7.43
   N-acetylneuraminate + CTP → CMP-N-acetyl-beta-neuraminate(2-) + Diphosphate  (cytosol)
   Genes: BN1691_RS06205
   MetaNetX MNXR68555

11. UDP-N-acetylglucosamine acyltransferase (UAGAAT), EC 2.3.1.129
   (R)-3-Hydroxytetradecanoyl-[acyl-carrier protein] + UDP-N-acetyl-alpha-D-glucosamine(2-) ⇌ acyl carrier protein + UDP-3-O-(3-hydroxytetradecanoyl)-N-acetylglucosamine  (cytosol)
   Genes: BN1691_RS12595
   MetaNetX MNXR38095

12. UDP-N-acetylglucosamine 1-carboxyvinyltransferase (EC 2.5.1.7) (UAGCVT_r)
   Phosphoenolpyruvate + UDP-N-acetyl-alpha-D-glucosamine(2-) ⇌ phosphate + UDP-N-acetyl-3-O-(1-carboxyvinyl)-D-glucosamine  (cytosol)
   Genes: BN1691_RS09740 or BN1691_RS06925 or BN1691_RS07145
   MetaNetX MNXR55980